CRISPR-Cas system in Saccharobesus litoralis CCB-QB4

Genome GCF_003063625.1 (Gammaproteobacteria); 9 of 46 orthologous groups present.

- Cas2, CRISPR/Cas system-associated endoribonuclease Cas2 (COG1343): C2869_RS19515 (WP_108605136.1, 90 aa)
- Cas4, CRISPR/Cas system-associated exonuclease Cas4, RecB family (COG1468): C2869_RS19525 (WP_108604517.1, 185 aa)
- Cas1, CRISPR-Cas system-associated integrase Cas1 (COG1518): C2869_RS12900 (WP_108603330.1, 330 aa), C2869_RS19520 (WP_108604516.1, 321 aa)
- Cas12a, CRISPR-Cas system type-V protein Cas12a (COG5931): C2869_RS19530 (WP_108604518.1, 1463 aa)
- Cas3f, CRISPR-Cas type I-F system-associated endonuclease/helicase Cas3f, fused to Cas2 domain (COG5932): C2869_RS12905 (WP_108603331.1, 1096 aa)
- Cas5f, CRISPR-Cas system type I-F effector complex subunit Cas5f/Csy2,  RAMP superfamily (COG5933): C2869_RS12915 (WP_108603333.1, 393 aa)
- Cas6f, CRISPR-Cas system endoribonuclease Cas6f/Csy4, RAMP superfamily (COG5935): C2869_RS12925 (WP_108603335.1, 210 aa)
- Cas7f, CRISPR-Cas system type I-F effector complex subunit Cas7f/Csy3,  RAMP superfamily (COG5936): C2869_RS12920 (WP_108603334.1, 326 aa)
- Cas8f, CRISPR-Cas system type I-F effector complex large subunit Cas8f (COG5943): C2869_RS12910 (WP_108603332.1, 496 aa)
Not found in this genome: Cas3 (COG1203), Csm5 (COG1332), Cmr4 (COG1336), Csm3 (COG1337), Cas10 (COG1353), Cmr1 (COG1367), Csm2 (COG1421), Csx1 (COG1517), Csm4 (COG1567), Cas6 (COG1583), Cmr6 (COG1604), Cas5 (COG1688), Cmr3 (COG1769), Cas7 (COG1857), Cas3 (COG2254), Cmr5 (COG3337), Csa3 (COG3415), Cas9 (COG3513), Cas7 (COG3649), Csm6 (COG4006), Cas4 (COG4343), Cas6a (COG5551), Cas10d (COG5930), Cas6e (COG5934), Cas8a4 (COG5937), Cas8b1 (COG5938), Cas8b2 (COG5939), Cas8b3 (COG5940), Cas8c (COG5941), Cas8e (COG5942), Cas8g1 (COG5944), Csb1gr7 (COG5945), Csb5gr5 (COG5946), Csc1gr5 (COG5947), Csc2gr7 (COG5948), Cse2gr11 (COG5949), Csx10gr5 (COG5950)
